AGORA2 Acinetobacter pittii AP 882: Glycolysis/gluconeogenesis
Organism: Acinetobacter pittii AP 882
28 reactions and 32 genes.

1. alcohol dehydrogenase (ethanol) (ALCD2x), EC 1.1.1.1, 1.1.1.71
   Ethanol + NAD+ ⇌ Acetaldehyde + H+ + NADH  (cytosol)
   Genes: Acinetobacter_pittii_AP_882__.RAST.CDS.166 or Acinetobacter_pittii_AP_882__.RAST.CDS.3281 or Acinetobacter_pittii_AP_882__.RAST.CDS.930 or Acinetobacter_pittii_AP_882__.RAST.CDS.3213

2. Aldehyde Dehydrogenase (Acetaldehyde, NAD) (ALDD2x), EC 1.2.1.3, 1.2.1.5
   Acetaldehyde + H2O + NAD+ → Acetate + 2 H+ + NADH  (cytosol)
   Genes: Acinetobacter_pittii_AP_882__.RAST.CDS.3284 or Acinetobacter_pittii_AP_882__.RAST.CDS.2198 or Acinetobacter_pittii_AP_882__.RAST.CDS.3846 or Acinetobacter_pittii_AP_882__.RAST.CDS.2162 or Acinetobacter_pittii_AP_882__.RAST.CDS.3672 or Acinetobacter_pittii_AP_882__.RAST.CDS.2016 or Acinetobacter_pittii_AP_882__.RAST.CDS.3924

3. Acetyl Coenzyme A Synthetase (ACS), EC 6.2.1.1
   Acetate + ATP + CoA → Acetyl-CoA + AMP + Diphosphate  (cytosol)
   Genes: Acinetobacter_pittii_AP_882__.RAST.CDS.792

4. pyruvate dehydrogenase (dihydrolipoamide) reversible (PDHbr), EC 2.3.1.12
   S-Acetyldihydrolipoamide + CoA ⇌ Acetyl-CoA + dihydrolipoamide  (cytosol)
   Genes: Acinetobacter_pittii_AP_882__.RAST.CDS.809 or Acinetobacter_pittii_AP_882__.RAST.CDS.2790

5. pyruvate dehydrogenase (dihydrolipoamide dehydrogenase) (PDHc), EC 1.8.1.4
   dihydrolipoamide + NAD+ → H+ + lipoamide + NADH  (cytosol)
   Genes: Acinetobacter_pittii_AP_882__.RAST.CDS.429 or Acinetobacter_pittii_AP_882__.RAST.CDS.147 or Acinetobacter_pittii_AP_882__.RAST.CDS.2791

6. Thiamin diphosphate carboxylase (THMPPC)
   Acetaldehyde + Thiamine diphosphate ⇌ Hydroxy ethyl Thiamin diphosphate  (cytosol)
   Genes: Acinetobacter_pittii_AP_882__.RAST.CDS.3670

7. aldehyde dehydrogenase D glyceraldehyde NAD (ALDD8x)
   D-Glyceraldehyde + H2O + NAD+ → D-glycerate + 2 H+ + NADH  (cytosol)
   Genes: Acinetobacter_pittii_AP_882__.RAST.CDS.2016 or Acinetobacter_pittii_AP_882__.RAST.CDS.3924 or Acinetobacter_pittii_AP_882__.RAST.CDS.3672 or Acinetobacter_pittii_AP_882__.RAST.CDS.2162 or Acinetobacter_pittii_AP_882__.RAST.CDS.3284 or Acinetobacter_pittii_AP_882__.RAST.CDS.2198 or Acinetobacter_pittii_AP_882__.RAST.CDS.3846

8. Enolase (ENO), EC 4.2.1.11
   D-Glycerate 2-phosphate ⇌ H2O + Phosphoenolpyruvate  (cytosol)
   Genes: Acinetobacter_pittii_AP_882__.RAST.CDS.3056

9. Pyruvate Kinase (PYK), EC 2.7.1.40
   ADP + H+ + Phosphoenolpyruvate → ATP + Pyruvate  (cytosol)

10. L-Lactate Dehydrogenase (LDH_L), EC 1.1.1.27
   L-lactate + NAD+ ⇌ H+ + NADH + Pyruvate  (cytosol)
   Genes: Acinetobacter_pittii_AP_882__.RAST.CDS.1065

11. phosphoenolpyruvate synthase (PPS), EC 2.7.9.2
   ATP + H2O + Pyruvate → AMP + 2 H+ + Phosphoenolpyruvate + phosphate  (cytosol)
   Genes: Acinetobacter_pittii_AP_882__.RAST.CDS.3351

12. fructose-1-phosphate kinase (FRUK), EC 2.7.1.56
   ATP + D-Fructose 1-phosphate → ADP + D-Fructose 1,6-bisphosphate + H+  (cytosol)
   Genes: Acinetobacter_pittii_AP_882__.RAST.CDS.3109 and unknown gene

13. Fructose-Bisphosphate Aldolase (FBA), EC 4.1.2.13
   D-Fructose 1,6-bisphosphate ⇌ Dihydroxyacetone phosphate + Glyceraldehyde 3-phosphate  (cytosol)
   Genes: Acinetobacter_pittii_AP_882__.RAST.CDS.2664

14. Triose-Phosphate Isomerase (TPI), EC 5.3.1.1
   Dihydroxyacetone phosphate ⇌ Glyceraldehyde 3-phosphate  (cytosol)
   Genes: Acinetobacter_pittii_AP_882__.RAST.CDS.1357

15. Glyceraldehyde-3-Phosphate Dehydrogenase (GAPD), EC 1.2.1.12, 1.2.1.59
   Glyceraldehyde 3-phosphate + NAD+ + phosphate ⇌ 3-Phospho-D-glyceroyl phosphate + H+ + NADH  (cytosol)
   Genes: Acinetobacter_pittii_AP_882__.RAST.CDS.2210

16. D-Glyceraldehyde-3-phosphate:NADP+ oxidoreductase(phosphorylating) (GAPD_NADP), EC 1.2.1.13, 1.2.1.59
   Glyceraldehyde 3-phosphate + NADP+ + phosphate ⇌ 3-Phospho-D-glyceroyl phosphate + H+ + NADPH  (cytosol)
   Genes: Acinetobacter_pittii_AP_882__.RAST.CDS.3722

17. Phosphoglycerate Kinase (PGK), EC 2.7.2.3
   3-Phospho-D-glycerate + ATP ⇌ 3-Phospho-D-glyceroyl phosphate + ADP  (cytosol)
   Genes: Acinetobacter_pittii_AP_882__.RAST.CDS.2662

18. Fructose-Bisphosphatase (FBP), EC 3.1.3.11
   D-Fructose 1,6-bisphosphate + H2O → D-Fructose 6-phosphate + phosphate  (cytosol)
   Genes: Acinetobacter_pittii_AP_882__.RAST.CDS.2

19. beta-D-Glucose 6-phosphate ketol-isomerase (G6PI3), EC 5.3.1.9
   beta-D-glucose 6-phosphate ⇌ D-Fructose 6-phosphate  (cytosol)
   Genes: Acinetobacter_pittii_AP_882__.RAST.CDS.1060

20. Phosphofructokinase (PFK), EC 2.7.1.11
   ATP + D-Fructose 6-phosphate → ADP + D-Fructose 1,6-bisphosphate + H+  (cytosol)

21. Glucose-6-Phosphate Isomerase (PGI), EC 5.3.1.9
   D-Glucose 6-phosphate ⇌ D-Fructose 6-phosphate  (cytosol)
   Genes: Acinetobacter_pittii_AP_882__.RAST.CDS.1060

22. aldose 1-epimerase (glucose), reversible (GALM1r), EC 5.1.3.3
   beta D-glucose ⇌ D-glucose  (cytosol)
   Genes: Acinetobacter_pittii_AP_882__.RAST.CDS.2025

23. Hexokinase (D-Glucose:ATP) (HEX1), EC 2.7.1.1, 2.7.1.2
   ATP + D-glucose → ADP + D-Glucose 6-phosphate + H+  (cytosol)

24. alpha-D-Glucose 6-phosphate ketol-isomerase (G6PI), EC 5.3.1.9
   D-Glucose 6-phosphate ⇌ beta-D-glucose 6-phosphate  (cytosol)
   Genes: Acinetobacter_pittii_AP_882__.RAST.CDS.1060

25. Phosphoglucomutase (PGMT), EC 5.4.2.2, 5.4.2.5, 5.4.2.8
   D-Glucose 1-phosphate ⇌ D-Glucose 6-phosphate  (cytosol)

26. Phosphoenolpyruvate Carboxykinase (GTP) (PEPCK), EC 4.1.1.32
   GTP + Oxaloacetate → CO2 + GDP + Phosphoenolpyruvate  (cytosol)
   Genes: Acinetobacter_pittii_AP_882__.RAST.CDS.108

27. Phosphofructokinase (PFK_2), EC 2.7.1.11
   ATP + D-Tagatose 6-phosphate → ADP + H+ + D-Tagatose 1,6-biphosphate  (cytosol)
   Genes: unknown gene and Acinetobacter_pittii_AP_882__.RAST.CDS.3109

28. Phosphoglycerate Mutase (PGM), EC 5.4.2.1, 5.4.2.11, 5.4.2.12
   D-Glycerate 2-phosphate ⇌ 3-Phospho-D-glycerate  (cytosol)
   Genes: Acinetobacter_pittii_AP_882__.RAST.CDS.1261